Thiamine metabolism - Methanofollis aquaemaris
KEGG pathway maqe00730
Organism: Methanofollis aquaemaris (Prokaryotes > Archaea > Methanobacteriota > Methanofollis)
Projected from a reference pathway through KEGG orthologs, so not all of it need apply to this organism.
Class: Metabolism > Metabolism of cofactors and vitamins

[Thiamine biosynthesis, archaea, AIR (+ NAD+) => TMP/TPP (module M00896, complete in this genome)]
1. Glycine + NAD+ => ADP-5-ethyl-4-methylthiazole-2-carboxylate. NAD+ + Glycine + Hydrogen sulfide <=> Nicotinamide + ADP-5-ethyl-4-methylthiazole-2-carboxylate + 3 H2O (R12026, EC 2.4.2.59). Catalysed by sulfide-dependent adenosine diphosphate thiazole synthase: RJ40_07140.
2. ADP-5-ethyl-4-methylthiazole-2-carboxylate => 2-(2-Carboxy-4-methylthiazol-5-yl)ethyl phosphate. Reaction R10711. No gene is listed for this step.
3. New starting compound: Aminoimidazole ribotide => 4-Amino-2-methyl-5-(phosphooxymethyl)pyrimidine. Aminoimidazole ribotide + S-Adenosyl-L-methionine <=> 4-Amino-2-methyl-5-(phosphooxymethyl)pyrimidine + 5'-Deoxyadenosine + L-Methionine + Formate + CO (R03472, EC 4.1.99.17). Catalysed by phosphomethylpyrimidine synthase: thiC (RJ40_00470), thiC (RJ40_08125).
4. 4-Amino-2-methyl-5-(phosphooxymethyl)pyrimidine => 4-Amino-5-hydroxymethyl-2-methylpyrimidine diphosphate. ATP + 4-Amino-2-methyl-5-(phosphooxymethyl)pyrimidine <=> ADP + 4-Amino-5-hydroxymethyl-2-methylpyrimidine diphosphate (R04509, EC 2.7.4.7). Catalysed by hydroxymethylpyrimidine/phosphomethylpyrimidine kinase: thiD (RJ40_03965).
5. 4-Amino-5-hydroxymethyl-2-methylpyrimidine diphosphate + 2-(2-Carboxy-4-methylthiazol-5-yl)ethyl phosphate => Thiamin monophosphate. 4-Amino-5-hydroxymethyl-2-methylpyrimidine diphosphate + 2-(2-Carboxy-4-methylthiazol-5-yl)ethyl phosphate <=> Thiamin monophosphate + Diphosphate + CO2 (R10712, EC 2.5.1.3). Catalysed by thiamine-phosphate pyrophosphorylase: thiE (RJ40_05315).
6. Thiamin monophosphate => Thiamin diphosphate. ATP + Thiamin monophosphate <=> ADP + Thiamin diphosphate (R00617, EC 2.7.4.16). Catalysed by thiamine-monophosphate kinase: thiL (RJ40_09190).

[Thiamine salvage pathway, HMP/HET => TMP (module M00899, complete in this genome)]
1. 5-(2-Hydroxyethyl)-4-methylthiazole => 4-Methyl-5-(2-phosphooxyethyl)thiazole. ATP + 5-(2-Hydroxyethyl)-4-methylthiazole <=> ADP + 4-Methyl-5-(2-phosphooxyethyl)thiazole (R04448, EC 2.7.1.50). Catalysed by hydroxyethylthiazole kinase: RJ40_05320.
2. New starting compound: 4-Amino-5-hydroxymethyl-2-methylpyrimidine => 4-Amino-2-methyl-5-(phosphooxymethyl)pyrimidine. ATP + 4-Amino-5-hydroxymethyl-2-methylpyrimidine <=> ADP + 4-Amino-2-methyl-5-(phosphooxymethyl)pyrimidine (R03471, EC 2.7.1.49). Catalysed by hydroxymethylpyrimidine/phosphomethylpyrimidine kinase: thiD.
3. 4-Amino-2-methyl-5-(phosphooxymethyl)pyrimidine => 4-Amino-5-hydroxymethyl-2-methylpyrimidine diphosphate. Reaction R04509 (thiD), as in step 4 of module M00896.
4. 4-Amino-5-hydroxymethyl-2-methylpyrimidine diphosphate + 4-Methyl-5-(2-phosphooxyethyl)thiazole => Thiamin monophosphate. 4-Amino-5-hydroxymethyl-2-methylpyrimidine diphosphate + 4-Methyl-5-(2-phosphooxyethyl)thiazole <=> Diphosphate + Thiamin monophosphate (R03223, EC 2.5.1.3). Catalysed by thiamine-phosphate pyrophosphorylase: thiE.

[Further reactions]
* Adenylyl-[sulfur-carrier protein] => Thiocarboxy-[sulfur-carrier protein]. [Enzyme]-S-sulfanylcysteine + Adenylyl-[sulfur-carrier protein] + Reduced acceptor <=> AMP + Thiocarboxy-[sulfur-carrier protein] + [Enzyme]-cysteine + Acceptor (R07461, EC 2.8.1.4). Catalysed by tRNA uracil 4-sulfurtransferase: thiI (RJ40_10750).
* Thiamin monophosphate => Thiamine. Thiamin monophosphate + H2O <=> Thiamine + Orthophosphate (R02135, EC 3.1.3.100). Catalysed by ribosome biogenesis GTPase / thiamine phosphate phosphatase: rsgA (RJ40_00755).
* Thiamin diphosphate => Thiamin monophosphate. Thiamin diphosphate + H2O <=> Thiamin monophosphate + Orthophosphate (R00615, EC 3.6.1.15, 3.6.1.-). Catalysed by nucleoside-triphosphatase: RJ40_06970; ribosome biogenesis GTPase / thiamine phosphate phosphatase: rsgA.
* Thiamin diphosphate => Thiamin triphosphate. Thiamin diphosphate + ADP <=> Thiamin triphosphate + AMP (R11319, EC 2.7.4.3). Catalysed by adenylate kinase: RJ40_06235.
* [Enzyme]-cysteine + L-Cysteine => [Enzyme]-S-sulfanylcysteine. [Enzyme]-cysteine + L-Cysteine <=> [Enzyme]-S-sulfanylcysteine + L-Alanine (R07460, EC 2.8.1.7). Catalysed by cysteine desulfurase: nifS (RJ40_01015), nifS (RJ40_03660), RJ40_09870.

[Modules complete in this genome]
* Thiamine biosynthesis, archaea, AIR (+ NAD+) => TMP/TPP (M00896)
* Thiamine salvage pathway, HMP/HET => TMP (M00899)
